Organism: Devosia chinhatensis. Proteins placed by automatic annotation (unreviewed entries).

Sub-pathway: pyridoxine 5'-phosphate from D-erythrose 4-phosphate
Step 4 of 5: 4-hydroxythreonine-4-phosphate dehydrogenase (EC 1.1.1.262). Genes: pdxA (VE26_04050, A0A0F5FK06)
  4-(phosphooxy)-L-threonine + NAD(+) = 3-amino-2-oxopropyl phosphate + CO2 + NADH [RHEA:32275]
Step 5 of 5: pyridoxine 5'-phosphate synthase (EC 2.6.99.2). Genes: pdxJ (VE26_09180, A0A0F5FM89)
  3-amino-2-oxopropyl phosphate + 1-deoxy-D-xylulose 5-phosphate = pyridoxine 5'-phosphate + phosphate + 2 H2O + H(+) [RHEA:15265]

Pathway: pyridoxine 5'-phosphate biosynthesis (cofactor biosynthesis) in Devosia chinhatensis.
